Organism: Secale cereale
Source: MapMan bin assignment (PLAZA 5.0)

Genes assigned to this bin (2):
- GWHGASIY001715
- GWHGASIY019884

MapMan bin: Photosynthesis > photophosphorylation > photosystem II > PS-II complex > reaction center complex > component D1/PsbA
Identifier: 1.1.1.2.1.1
Parent bin: Photosynthesis > photophosphorylation > photosystem II > PS-II complex > reaction center complex
